GPCR downstream signalling

Organism: Saccharomyces cerevisiae
Source: Reactome R-SCE-388396; GO: G protein-coupled receptor signaling pathway (GO:0007186)

Inferred computationally, by protein orthology, from the curated human pathway; names of forms and residue numbers follow that pathway's proteins.

PMID: 9417641, 18240029, 18434541, 19935667, 13679574, 18488142, 12058044, 15251227, 18515421, 12040175

Part of: Signaling by GPCR
Child pathways:
- G alpha (12/13) signalling events
- G alpha (s) signalling events
- G alpha (q) signalling events
- G-protein beta:gamma signalling
- G alpha (i) signalling events

Genes (sub-pathways included) (28): BCY1, EDE1, FUS2, GPA1, GPA2, LDH1, LTE1, PDE2, PKC1, PKH2, PLB1, PLB2, PLB3, RGS2, RHO1, RHO2, RHO3, RHO4, SCH9, SLT2, SPO1, SST2, TPK1, TPK2, TPK3, YJU3, YPK1, YPK3